Pathway: Sulfur relay system - Bacterioplanoides sp. SCSIO 12839
KEGG pathway bacz04122
Organism: Bacterioplanoides sp. SCSIO 12839 (Prokaryotes > Bacteria > other Gammaproteobacteria > Bacterioplanoides)
Projected from a reference pathway through KEGG orthologs, so not all of it need apply to this organism.
Only part of this genome's gene assignments is listed here.
Class: Genetic Information Processing > Folding, sorting and degradation

Ubiquitin and ubiquitin-like proteins (Ubls) are signalling messengers that control many cellular functions, such as cell proliferation, apoptosis, and DNA repair. It is suggested that Ub-protein modification evolved from prokaryotic sulfurtransfer systems. Molybdenum cofactor (Moco) and thiamin are sulfur-containing cofactors whose biosynthesis includes a key sulfur transfer step that uses unique sulfur carrier proteins, MoaD and ThiS. Ubiquitin, MoaD, and ThiS are all structurally related proteins whose C-termini are activated through adenylation by homologous E1-like enzymes. s2T biosynthesis may share similar chemistry with Moco and thiamin synthesis. In Saccharomyces cerevisiae, Urm1 and Uba4 function as part of a ubl protein conjugation system, though they have sequence homology to bacterial sulfur-transfer enzymes and the ability to function in sulfur transfer.

Interactions and regulation (reference wiring, genes placed by orthology):
  KFF03_12815 [iscS] activates KFF03_13380 [TST].
  KFF03_12815 [iscS] activates tusA.
  moaD binds moeB.
  moaD activates moaE.
  KFF03_12815 [iscS] activates moeB.
  KFF03_09135 [tusE] activates mnmA by binding.
  KFF03_12815 [iscS] activates thiI.

Genes:
  mnmA (KFF03_09225): tRNA 2-thiouridine(34) synthase MnmA [K00566; EC 2.8.1.13]
  KFF03_13380: sulfurtransferase [K01011; EC 2.8.1.1, 2.8.1.2]
  thiI (KFF03_08915): tRNA 4-thiouridine(8) synthase ThiI [K03151; EC 2.8.1.4]
  moaE (KFF03_17025): molybdopterin synthase catalytic subunit MoaE [K03635; EC 2.8.1.12]
  moaD (KFF03_17020): sulfur-carrier protein [K03636]
  moaC (KFF03_17015): cyclic pyranopterin monophosphate synthase MoaC [K03637; EC 4.6.1.17]
  moaB (KFF03_05275): molybdenum cofactor biosynthesis protein B [K03638; EC 2.7.7.75]
  moaB (KFF03_17010): molybdenum cofactor biosynthesis protein B [K03638; EC 2.7.7.75]
  moaA (KFF03_05285): GTP 3',8-cyclase MoaA [K03639; EC 4.1.99.22]
  moaA (KFF03_17000): GTP 3',8-cyclase MoaA [K03639; EC 4.1.99.22]
  tusA (KFF03_06415): tRNA 2-thiouridine synthesizing protein A [K04085; EC 2.8.1.-]
  KFF03_12815: IscS subfamily cysteine desulfurase [K04487; EC 2.8.1.7]
  KFF03_09135: TusE/DsrC/DsvC family sulfur relay protein [K11179; EC 2.8.1.-]
  moeB (KFF03_04820): molybdopterin-synthase adenylyltransferase MoeB [K21029; EC 2.7.7.80]
